Sulfur metabolism in Promicromonospora sukumoe 327MFSha3 1
Subsystem of EMBL GEMs Promicromonospora sukumoe 327MFSha3 1, a genome-scale metabolic model of Promicromonospora sukumoe 327MFSha3 1. It holds 8 reactions and 4 genes.
The model file names no subsystems; reactions are grouped by the subsystem or pathway that their identifiers have in BiGG, VMH, KEGG or MetaCyc, so a group may be only a fragment of its pathway.

1. FMNH2 dependent monooxygenase
   Reduced FMN + O2 + Taurine → Aminoacetaldehyde + FMN + H+ + H2O + Sulfite  (cytosol)
   Genes: WP_020014598.1

2. Aminoacetaldehyde oxidation
   Aminoacetaldehyde + H2O + NAD+ → Glycine + 2 H+ + NADH  (cytosol)
   Genes: WP_020016475.1

3. Sulfite reductase (ferredoxin dependent)
   8 H+ + Sulfite + 3 Ferredoxin (reduced form 4:2) → 3 H2O + Hydrogen sulfide + 3 Ferredoxin (oxidized form 4:2)  (cytosol)

4. Thiosulfate Reductase, EC 2.8.1.3
   2 Reduced glutathione + Thiosulfate ⇌ Oxidized glutathione + Hydrogen sulfide + Sulfite  (cytosol)

5. Sulfite reductase (NADPH2), EC 1.8.1.2
   5 H+ + 3 NADPH + Sulfite → 3 H2O + Hydrogen sulfide + 3 NADP+  (cytosol)

6. MSHAMID
   H2O + Bimane conjugated mycothiol (mtb) → 1D-myo-inositol 2-deoxy-D-glucopyranoside + Acetyl-cystine-bimane  (cytosol)
   Genes: WP_033327625.1

7. Mycothiol synthase
   Acetyl-CoA + Cys-1D-myo-inositol 2-deoxy-D-glucopyranoside → CoA + Mycothiol (reduced)  (cytosol)
   Genes: WP_020015782.1

8. PAPSSH, EC 3.6.2.2
   H2O + 3'-Phosphoadenylyl sulfate → 2 H+ + Adenosine 3',5'-bisphosphate + Sulfate  (cytosol)

Genes: WP_020016475.1, WP_020014598.1, WP_033327625.1, WP_020015782.1